GAPDH
Organism: Homo sapiens
Evidence: text mining, prediction, high-throughput screens or automatic expansion of pathway diagrams; not curated as such by hand
Identifier: P04406
Protein name: Glyceraldehyde-3-phosphate dehydrogenase

Text-mined or predicted regulation:
AKT1 (RAC-alpha serine/threonine-protein kinase) acts on GAPDH [REACH; PMID 23332158]
LCK (Tyrosine-protein kinase Lck) acts on GAPDH [NetworKIN; PMID 17570479]
EPAS1 (Endothelial PAS domain-containing protein 1) induces transcription of GAPDH [ExTRI, PAZAR, DoRothEA confidence D; PMID 12697324, 20061373]
AR (Androgen receptor) induces transcription of GAPDH [ExTRI; PMID 17553795]
EGR1 (Early growth response protein 1) induces transcription of GAPDH [ENCODE-distal, ExTRI, PAZAR, DoRothEA confidence D; PMID 1625685]
ESR1 (Estrogen receptor) induces transcription of GAPDH [ExTRI; PMID 17553795]
NFKB1 complex induces transcription of GAPDH [ExTRI; PMID 17317104]
NFKB1+NFKB2 complex induces transcription of GAPDH [ExTRI; PMID 17317104]
NFKB1+REL complex induces transcription of GAPDH [ExTRI; PMID 17317104]
NFKB1+RELA complex induces transcription of GAPDH [ExTRI; PMID 17317104]
NFKB1+RELB complex induces transcription of GAPDH [ExTRI; PMID 17317104]
NFKB2 complex induces transcription of GAPDH [ExTRI; PMID 17317104]
NFKB2+REL complex induces transcription of GAPDH [ExTRI; PMID 17317104]
NFKB2+RELA complex induces transcription of GAPDH [ExTRI; PMID 17317104]
NFKB2+RELB complex induces transcription of GAPDH [ExTRI; PMID 17317104]
PGR (Progesterone receptor) represses transcription of GAPDH [GEREDB; PMID 15225997]
REL complex induces transcription of GAPDH [ExTRI; PMID 17317104]
RELA complex induces transcription of GAPDH [ExTRI; PMID 17317104]
RELA+RELB complex induces transcription of GAPDH [ExTRI; PMID 17317104]
RELB complex induces transcription of GAPDH [ExTRI; PMID 17317104]
REL+RELA complex induces transcription of GAPDH [ExTRI; PMID 17317104]
REL+RELB complex induces transcription of GAPDH [ExTRI; PMID 17317104]
SP1 (Transcription factor Sp1) induces transcription of GAPDH [ExTRI; PMID 21338575]
TBX2 (T-box transcription factor TBX2) represses transcription of GAPDH [ExTRI, GEREDB; PMID 9710594]
TBXT (T-box transcription factor T) induces transcription of GAPDH [ExTRI; PMID 9710594]
Transcription factors without a cited paper, each regulates transcription of GAPDH: BCL3, JUND, SIN3A, SMARCA4 [ENCODE-proximal]; CTCF [ENCODE-distal, PAZAR, DoRothEA confidence D]; CXXC4, E2F7, HMGN3, TGIF2, ZBED1, ZFX [ReMap, DoRothEA confidence D]; E2F4, ETS1, HNF4A, MITF, STAT1, TFAP2C [PAZAR, DoRothEA confidence D]; EP300, FOSL2, GATA2, JUN, MAX, SMARCC1, YY1 [ENCODE-distal]; ESR2 [JASPAR, ReMap, DoRothEA confidence C]; SMARCB1 [ENCODE-distal, ENCODE-proximal]; TFDP1 [HOCOMOCO, ReMap, DoRothEA confidence C]
Phosphorylation at Ser122 by GAPDH [Sparser; PMID 32428995]; SCYL2 [PhosphoNetworks]
Phosphorylation at Thr237 by AKT1 [REACH; PMID 23332158]; SCYL2 [PhosphoNetworks]
Phosphorylation at Thr246 by GAPDH [REACH; PMID 25652199]
Phosphorylation at Tyr320 by PTK2B [PhosphoNetworks]